NAD(+) biosynthesis in Desulfoscipio gibsoniae DSM 7213

Class: Cofactor biosynthesis. Proteins placed by automatic annotation (unreviewed entries).

Sub-pathway: iminoaspartate from L-aspartate (oxidase route)
Step 1 of 1: L-aspartate oxidase (EC 1.4.3.16). Genes: Desgi_0290 (R4KJR8)
  L-aspartate + O2 = iminosuccinate + H2O2 [RHEA:25876]

Sub-pathway: quinolinate from iminoaspartate
Step 1 of 1: quinolinate synthase (EC 2.5.1.72). Genes: nadA (Desgi_0289, R4KH57)
  iminosuccinate + dihydroxyacetone phosphate = quinolinate + phosphate + 2 H2O + H(+) [RHEA:25888]

Sub-pathway: nicotinate D-ribonucleotide from quinolinate
Step 1 of 1: nicotinate-nucleotide diphosphorylase (carboxylating) (EC 2.4.2.19). Genes: Desgi_0291 (R4KDX4)
  nicotinate beta-D-ribonucleotide + CO2 + diphosphate = quinolinate + 5-phospho-alpha-D-ribose 1-diphosphate + 2 H(+) [RHEA:12733]

Sub-pathway: deamido-NAD(+) from nicotinate D-ribonucleotide
Step 1 of 1: nicotinate-nucleotide adenylyltransferase (EC 2.7.7.18). Genes: nadD (Desgi_3285, R4KSQ8)
  nicotinate beta-D-ribonucleotide + ATP + H(+) = deamido-NAD(+) + diphosphate [RHEA:22860]

Sub-pathway: NAD(+) from deamido-NAD(+) (L-Gln route)
Step 1 of 1: NAD(+) synthase (glutamine-hydrolyzing) (EC 6.3.5.1). Genes: nadE (Desgi_2430, R4KJQ9)
  deamido-NAD(+) + L-glutamine + ATP + H2O = L-glutamate + AMP + diphosphate + NAD(+) + H(+) [RHEA:24384]

Sub-pathway: NAD(+) from deamido-NAD(+) (ammonia route)
Step 1 of 1: NAD(+) synthase (EC 6.3.1.5). Genes: nadE (Desgi_1786, R4KF64)
  deamido-NAD(+) + NH4(+) + ATP = AMP + diphosphate + NAD(+) + H(+) [RHEA:21188]
